Amino acid metabolism > amino acid racemization
Lupinus albus, MapMan bin assignment (PLAZA 5.0)

Identifier: 4.3
Parent bin: Amino acid metabolism
Child terms with annotated genes: Amino acid metabolism > amino acid racemization > PLP-dependent serine racemase (1); Amino acid metabolism > amino acid racemization > PLP-independent amino acid racemase (2)

Amino acid metabolism > amino acid racemization > PLP-dependent serine racemase (1):
- Lalb_Chr16g0389911

Amino acid metabolism > amino acid racemization > PLP-independent amino acid racemase (2):
- Lalb_Chr06g0163061
- Lalb_Chr06g0163071
